Styrene degradation - Bradyrhizobium elkanii
KEGG pathway bel00643
Organism: Bradyrhizobium elkanii (Prokaryotes > Bacteria > Alphaproteobacteria > Bradyrhizobium)
The steps and any description are KEGG's general ones. This genome's genes are matched to them by orthology.
Class: Metabolism > Xenobiotics biodegradation and metabolism

Reactions
Homogentisate => 4-Maleylacetoacetate. Homogentisate + Oxygen <=> 4-Maleylacetoacetate (R02519, EC 1.13.11.5). Catalysed by homogentisate 1,2-dioxygenase: hmgA (BE61_04530).
4-Maleylacetoacetate <=> 4-Fumarylacetoacetate (R03181, EC 5.2.1.2). Catalysed by maleylacetoacetate isomerase: nagL (BE61_12830), BE61_89990.
4-Fumarylacetoacetate => Fumarate + Acetoacetate. Acetoacetate + Fumarate <=> 4-Fumarylacetoacetate + H2O (R01364, EC 3.7.1.2). Catalysed by fumarylacetoacetase: fahA (BE61_04520).
Lactoyl-CoA => (S)-Lactate. Lactoyl-CoA + Acetate <=> (S)-Lactate + Acetyl-CoA (R05508, EC 2.8.3.1). Catalysed by propionate CoA-transferase: BE61_27240.
Acrylonitrile => Acrylamide. Acrylamide <=> Acrylonitrile + H2O (R05379, EC 4.2.1.84). Catalysed by nitrile hydratase subunit alpha: nthA (BE61_56060); nitrile hydratase subunit beta: nthB (BE61_56050).
Acrylamide => Acrylic acid. Acrylic acid + Ammonia <=> Acrylamide + H2O (R05551, EC 3.5.1.4). Catalysed by amidase: BE61_11710, BE61_13830, BE61_34840, BE61_42460, BE61_57120, BE61_67020, amiE (BE61_67100), BE61_67170, BE61_71310, bam (BE61_75410), BE61_67090.
3-Vinylcatechol => 2-Hydroxy-6-oxoocta-2,4,7-trienoate. 3-Vinylcatechol + Oxygen <=> 2-Hydroxy-6-oxoocta-2,4,7-trienoate (R05404, EC 1.13.11.2). Catalysed by catechol 2,3-dioxygenase: BE61_02960.
Phenylacetonitrile => 2-Phenylacetamide. Phenylacetonitrile + H2O <=> 2-Phenylacetamide (R07854, EC 4.2.1.84). Catalysed by nitrile hydratase subunit alpha: nthA; nitrile hydratase subunit beta: nthB.
2-Phenylacetamide => Phenylacetic acid. 2-Phenylacetamide + H2O <=> Phenylacetic acid + Ammonia (R02540, EC 3.5.1.4). Catalysed by amidase: BE61_11710, BE61_13830, BE61_34840, BE61_42460, BE61_57120, BE61_67020, amiE, BE61_67170, BE61_71310, bam, BE61_67090.
Phenylacetonitrile => Phenylacetic acid. Phenylacetonitrile + 2 H2O <=> Phenylacetic acid + Ammonia (R07855, EC 3.5.5.1). Catalysed by nitrilase: BE61_22870, BE61_49640, BE61_57570.
